Pyridoxine 5'-phosphate biosynthesis in Rhodobacter viridis

Class: Cofactor biosynthesis. Proteins placed by automatic annotation (unreviewed entries).

Sub-pathway: pyridoxine 5'-phosphate from D-erythrose 4-phosphate
Step 4 of 5: 4-hydroxythreonine-4-phosphate dehydrogenase (EC 1.1.1.262). Genes: pdxA (C8J30_107110, A0A318TZC6)
  4-(phosphooxy)-L-threonine + NAD(+) = 3-amino-2-oxopropyl phosphate + CO2 + NADH [RHEA:32275]
Step 5 of 5: pyridoxine 5'-phosphate synthase (EC 2.6.99.2). Genes: pdxJ (C8J30_11649, A0A318TTN7)
  3-amino-2-oxopropyl phosphate + 1-deoxy-D-xylulose 5-phosphate = pyridoxine 5'-phosphate + phosphate + 2 H2O + H(+) [RHEA:15265]
